Pectin degradation in Cereibacter changlensis JA139

Class: Glycan metabolism. Proteins placed by automatic annotation (unreviewed entries).

Sub-pathway: 2-dehydro-3-deoxy-D-gluconate from pectin
Step 4 of 5: 5-dehydro-4-deoxy-D-glucuronate isomerase (EC 5.3.1.17). Genes: kduI (C5F48_17695, A0A2T4JRM5)
  5-dehydro-4-deoxy-D-glucuronate = 3-deoxy-D-glycero-2,5-hexodiulosonate [RHEA:23896]
